Pathway: Cobalamin transport and metabolism - Nostoc sphaeroides
KEGG pathway nsh04980
Organism: Nostoc sphaeroides (Prokaryotes > Bacteria > Cyanobacteriota > Nostoc)
Derived from the reference map by orthology, which does not show that the pathway is active here.
Class: Organismal Systems > Digestive system

Interactions and regulation (reference wiring, genes placed by orthology):
- Key: -> activation, -| inhibition, => induced expression, =| repressed expression, --- binding, -+- dissociation, ..> indirect effect, -/- lost interaction, ... state change.
- GXM_03948 [MMAB] -> Cob(II)alamin (binding/association)

Genes:
- GXM_03948: MMAB, cob(I)alamin adenosyltransferase [K00798; EC 2.5.1.17]
- GXM_05713: metH, 5-methyltetrahydrofolate--homocysteine methyltransferase [K00548; EC 2.1.1.13]
